Lysine degradation - Paracoccus aminovorans
KEGG pathway pamn00310
Organism: Paracoccus aminovorans (Prokaryotes > Bacteria > Alphaproteobacteria > Paracoccus)
Genes are placed on KEGG's reference pathway by orthology. The organism may not use every step.
Class: Metabolism > Amino acid metabolism

Reactions
5-Oxopentanoate <=> Glutarate. 5-Oxopentanoate + NAD+ + H2O <=> Glutarate + NADH + H+ (R02401, EC 1.2.1.20). Catalysed by succinate-semialdehyde dehydrogenase / glutarate-semialdehyde dehydrogenase: gabD (JCM7685_0496).
Glutaryl-CoA => Crotonoyl-CoA. Glutaryl-CoA + Electron-transferring flavoprotein <=> Crotonoyl-CoA + Reduced electron-transferring flavoprotein + CO2 (R02488, EC 1.3.8.6). Catalysed by glutaryl-CoA dehydrogenase: gcdh (pAMV3p0075).
Crotonoyl-CoA => (S)-3-Hydroxybutanoyl-CoA. (S)-3-Hydroxybutanoyl-CoA <=> Crotonoyl-CoA + H2O (R03026, EC 4.2.1.17). Catalysed by 3-hydroxyacyl-CoA dehydrogenase / enoyl-CoA hydratase / 3-hydroxybutyryl-CoA epimerase: JCM7685_1049.
(S)-3-Hydroxybutanoyl-CoA <=> Acetoacetyl-CoA. (S)-3-Hydroxybutanoyl-CoA + NAD+ <=> Acetoacetyl-CoA + NADH + H+ (R01975, EC 1.1.1.35). Catalysed by 3-hydroxyacyl-CoA dehydrogenase / enoyl-CoA hydratase / 3-hydroxybutyryl-CoA epimerase: JCM7685_1049.
Acetoacetyl-CoA => Acetyl-CoA. 2 Acetyl-CoA <=> CoA + Acetoacetyl-CoA (R00238, EC 2.3.1.9). Catalysed by acetyl-CoA C-acetyltransferase: JCM7685_0786, JCM7685_1051, JCM7685_2399, bktB (JCM7685_2904), pAMV3p0029, atoB (pAMV3p0648).
[Dihydrolipoyllysine-residue succinyltransferase] S-glutaryldihydrolipoyllysine => Glutaryl-CoA. Glutaryl-CoA + Enzyme N6-(dihydrolipoyl)lysine <=> CoA + [Dihydrolipoyllysine-residue succinyltransferase] S-glutaryldihydrolipoyllysine (R02571, EC 2.3.1.61). Catalysed by 2-oxoglutarate dehydrogenase E2 component (dihydrolipoamide succinyltransferase): sucB (JCM7685_2552).
Enzyme N6-(dihydrolipoyl)lysine => Enzyme N6-(lipoyl)lysine. Enzyme N6-(dihydrolipoyl)lysine + NAD+ <=> Enzyme N6-(lipoyl)lysine + NADH + H+ (R07618, EC 1.8.1.4). Catalysed by dihydrolipoyl dehydrogenase: lpd1 (JCM7685_2492), lpd3 (JCM7685_2556), pAMV3p0452.
L-Lysine <=> (3S)-3,6-Diaminohexanoate (R00461, EC 5.4.3.2). Catalysed by lysine 2,3-aminomutase: pAMV3p0305.
D-Lysine <=> 6-Amino-2-oxohexanoate. D-Lysine + 2-Oxo acid <=> 6-Amino-2-oxohexanoate + D-Amino acid (R02851, EC 2.6.1.21). Catalysed by D-alanine transaminase: JCM7685_2684.
4-Trimethylammoniobutanal => 4-Trimethylammoniobutanoate. 4-Trimethylammoniobutanal + NAD+ + H2O <=> 4-Trimethylammoniobutanoate + NADH + H+ (R03283, EC 1.2.1.3). Catalysed by aldehyde dehydrogenase (NAD+): JCM7685_2131, JCM7685_2993.
